Hopanoid biosynthesis in Streptomyces genisteinicus

Class: Secondary metabolite biosynthesis. Proteins placed by automatic annotation (unreviewed entries).

Other members. Genes: shc (IAG43_28430, A0A7H0I101)
